A KEGG organism pathway
Organism: Candidatus Micrarchaeum sp. A_DKE (Prokaryotes > Archaea > Microcaldota > Micrarchaeum)
Derived from the reference map by orthology, which does not show that the pathway is active here.
Only part of this genome's gene assignments is listed here.

[Genes]
  spt4_2 (Micr_00945): transcription elongation factor SPT4 [K15171]
  spt5_2 (Micr_00720): transcription elongation factor SPT5 [K15172]

Name of this pathway: Viral life cycle - HIV-1 - Candidatus Micrarchaeum sp. A_DKE
KEGG pathway miy03250
Class: Genetic Information Processing > Information processing in viruses
